Organism: Psophia crepitans. Proteins placed by automatic annotation (unreviewed entries).

Sub-pathway: FMN from riboflavin (ATP route)
Step 1 of 1: riboflavin kinase (EC 2.7.1.26). Genes: Rfk_1 (PSOCRE_R12490, A0A7K9XZ88)
  riboflavin + ATP = FMN + ADP + H(+) [RHEA:14357]

Not placed at a step:
Other members. Genes: Rfk_0 (PSOCRE_R07175, A0A7K9X0M2)

Pathway: FMN biosynthesis (cofactor biosynthesis) in Psophia crepitans.
